L-leucine biosynthesis in Streptomyces malaysiense

Class: Amino-acid biosynthesis. Proteins placed by automatic annotation (unreviewed entries).

Sub-pathway: L-leucine from 3-methyl-2-oxobutanoate
Step 1 of 4: 2-isopropylmalate synthase (EC 2.3.3.13). Genes: leuA (VT52_020960, A0A1J4PZP1)
  3-methyl-2-oxobutanoate + acetyl-CoA + H2O = (2S)-2-isopropylmalate + CoA + H(+) [RHEA:21524]
Step 2 of 4: 3-isopropylmalate dehydratase (EC 4.2.1.33). Genes: leuD (VT52_002910, A0A1J4Q7N2), leuC (VT52_002905, A0A1J4Q7T8)
  (2R,3S)-3-isopropylmalate = (2S)-2-isopropylmalate [RHEA:32287]
Step 3 of 4: 3-isopropylmalate dehydrogenase (EC 1.1.1.85). Genes: leuB (VT52_002730, A0A1J4Q7R6)
  (2R,3S)-3-isopropylmalate + NAD(+) = 4-methyl-2-oxopentanoate + CO2 + NADH [RHEA:32271]
Step 4 of 4: branched-chain-amino-acid transaminase (EC 2.6.1.42). Genes: ilvE (VT52_023445, A0A1J4PWU3)
  L-leucine + 2-oxoglutarate = 4-methyl-2-oxopentanoate + L-glutamate [RHEA:18321]
  L-valine + 2-oxoglutarate = 3-methyl-2-oxobutanoate + L-glutamate [RHEA:24813]
  L-isoleucine + 2-oxoglutarate = (S)-3-methyl-2-oxopentanoate + L-glutamate [RHEA:24801]
Step 4 of 4: branched-chain-amino-acid transaminase (EC 2.6.1.42). Genes: VT52_002735 (A0A1J4Q7K9)
  L-isoleucine + 2-oxoglutarate = (S)-3-methyl-2-oxopentanoate + L-glutamate [RHEA:24801]
  L-valine + 2-oxoglutarate = 3-methyl-2-oxobutanoate + L-glutamate [RHEA:24813]
  L-leucine + 2-oxoglutarate = 4-methyl-2-oxopentanoate + L-glutamate [RHEA:18321]
